Brassinosteroid biosynthesis in Erythranthe guttata

Class: Plant hormone biosynthesis. Proteins placed by automatic annotation (unreviewed entries).

Member: 3-oxo-5alpha-steroid 4-dehydrogenase (NADP(+)) (EC 1.3.1.22). Genes: MIMGU_mgv1a020796mg (A0A022RMY2)
  a 3-oxo-5alpha-steroid + NADP(+) = a 3-oxo-Delta(4)-steroid + NADPH + H(+) [RHEA:54384]
